Organism: Brachypodium distachyon
Source: MapMan bin assignment (PLAZA 5.0)

Genes assigned to this bin (3):
- Bradi1g05747
- Bradi4g17766
- rps18 (ribosomal protein S18)

MapMan bin: Protein biosynthesis > organelle machinery > plastidial ribosome > small ribosomal subunit proteome > component psRPS18
Identifier: 17.7.2.2.18
Parent bin: Protein biosynthesis > organelle machinery > plastidial ribosome > small ribosomal subunit proteome
